# Styrene degradation - Massilia oculi
KEGG pathway mtim00643
Organism: Massilia oculi (Prokaryotes > Bacteria > Betaproteobacteria > Massilia)
Genes are placed on KEGG's reference pathway by orthology. The organism may not use every step.
Class: Metabolism > Xenobiotics biodegradation and metabolism

[Reactions]
- Homogentisate => 4-Maleylacetoacetate. Homogentisate + Oxygen <=> 4-Maleylacetoacetate (R02519, EC 1.13.11.5). Catalysed by homogentisate 1,2-dioxygenase: DIR46_25665.
- 4-Maleylacetoacetate <=> 4-Fumarylacetoacetate (R03181, EC 5.2.1.2). Catalysed by maleylacetoacetate isomerase: maiA (DIR46_21215).
- 4-Fumarylacetoacetate => Fumarate + Acetoacetate. Acetoacetate + Fumarate <=> 4-Fumarylacetoacetate + H2O (R01364, EC 3.7.1.2). Catalysed by fumarylacetoacetase: fahA (DIR46_03285); fumarylacetoacetate (FAA) hydrolase: DIR46_21210, DIR46_19135.
- Acrylamide => Acrylic acid. Acrylic acid + Ammonia <=> Acrylamide + H2O (R05551, EC 3.5.1.4). Catalysed by amidase: DIR46_22340.
- 2-Phenylacetamide => Phenylacetic acid. 2-Phenylacetamide + H2O <=> Phenylacetic acid + Ammonia (R02540, EC 3.5.1.4). Catalysed by amidase: DIR46_22340.
